beta-Lactam resistance - Sinomonas atrocyanea
KEGG pathway satk01501
Organism: Sinomonas atrocyanea (Prokaryotes > Bacteria > Actinomycetota > Sinomonas)
Derived from the reference map by orthology, which does not show that the pathway is active here.
Class: Human Diseases > Drug resistance: antimicrobial

The beta-lactam antibiotics are the most widely used group of antibiotics, which exert their effect by interfering with the structural crosslinking of peptidoglycans in bacterial cell walls. Over the past decades, a rapid increase in the number of beta-lactam-resistant clinical isolates is observed. Bacterial resistance to beta-lactam antibiotics can be achieved by any of the following strategies: producing inactivating enzymes called beta-lactamases, altering the beta-lactam targets of penicillin-binding proteins (PBPs), reducing transport of beta-lactams into the periplasmic space via changes in porins, and using the mechanisms for exclusion of beta-lactams by way of efflux pumps. Resistance may result from intrinsic properties of organisms, through gene mutations, and through plasmid- and transposon-specified genes.

Interactions and regulation (reference wiring, genes placed by orthology)
- Key: -> activation, -| inhibition, => induced expression, =| repressed expression, --- binding, -+- dissociation, ..> indirect effect, -/- lost interaction, ... state change.
- SA2016_2582 [nagZ] -| SA2016_1855 [blaI] (indirect effect)
- beta-Lactam antibiotics -| SA2016_1806 [ftsI]
- beta-Lactam antibiotics -> SA2016_1854 [blaR1]
- SA2016_1854 [blaR1] -| SA2016_1855 [blaI]

Genes
- SA2016_2582: beta-N-acetylhexosaminidase [K01207; EC 3.2.1.52]
- SA2016_1854: Zn-dependent protease with chaperone function [K02172]
- SA2016_1855: transcriptional regulator [K02171]
- SA2016_1806: Penicillin-binding Protein dimerization domain protein [K03587; EC 3.4.16.4]
